A KEGG organism pathway
Organism: Nitrobacter sp. CN101
The steps and any description are KEGG's general ones. This genome's genes are matched to them by orthology.
Only part of this genome's gene assignments is listed here.

Reactions
- Phosphoenolpyruvate => Pyruvate. ATP + Pyruvate <=> ADP + Phosphoenolpyruvate (R00200, EC 2.7.1.40). Catalysed by pyruvate kinase: pyk (NvuCN101_35650).
- Pyruvate + Thiamin diphosphate => 2-(alpha-Hydroxyethyl)thiamine diphosphate. Pyruvate + Thiamin diphosphate <=> 2-(alpha-Hydroxyethyl)thiamine diphosphate + CO2 (R00014, EC 1.2.4.1). Catalysed by pyruvate dehydrogenase E1 component subunit beta: NvuCN101_23830.
- 2-(alpha-Hydroxyethyl)thiamine diphosphate + Enzyme N6-(lipoyl)lysine <=> [Dihydrolipoyllysine-residue acetyltransferase] S-acetyldihydrolipoyllysine + Thiamin diphosphate (R03270, EC 1.2.4.1). Catalysed by pyruvate dehydrogenase E1 component subunit beta: NvuCN101_23830.
- Enzyme N6-(dihydrolipoyl)lysine <=> Enzyme N6-(lipoyl)lysine. Enzyme N6-(dihydrolipoyl)lysine + NAD+ <=> Enzyme N6-(lipoyl)lysine + NADH + H+ (R07618, EC 1.8.1.4). Catalysed by dihydrolipoyl dehydrogenase: lpdA_1 (NvuCN101_05720), lpdA_2 (NvuCN101_23870).
- Acetate => Acetyl-CoA. ATP + Acetate + CoA <=> AMP + Diphosphate + Acetyl-CoA (R00235, EC 6.2.1.1). Catalysed by acetyl-CoA synthetase: acs (NvuCN101_05920).
- D-Glucose 1-phosphate <=> alpha-D-Glucose 6-phosphate (R00959, EC 5.4.2.2). Catalysed by phosphoglucomutase: pgm (NvuCN101_17950).

Name of this pathway: Glycolysis / Gluconeogenesis - Nitrobacter sp. CN101
KEGG pathway nitr00010
Class: Metabolism > Carbohydrate metabolism

Glycolysis is the process of converting glucose into pyruvate and generating small amounts of ATP (energy) and NADH (reducing power). It is a central pathway that produces important precursor metabolites: six-carbon compounds of glucose-6P and fructose-6P and three-carbon compounds of glycerone-P, glyceraldehyde-3P, glycerate-3P, phosphoenolpyruvate, and pyruvate. Acetyl-CoA, another important precursor metabolite, is produced by oxidative decarboxylation of pyruvate. When the enzyme genes of this pathway are examined in completely sequenced genomes, the reaction steps of three-carbon compounds from glycerone-P to pyruvate form a conserved core module, which is found in almost all organisms and which sometimes contains operon structures in bacterial genomes. Gluconeogenesis is a synthesis pathway of glucose from noncarbohydrate precursors. It is essentially a reversal of glycolysis with minor variations of alternative paths.
